One subsystem of EMBL GEMs Novosphingobium nitrogenifigens DSM 19370, a genome-scale metabolic model of Novosphingobium nitrogenifigens DSM 19370: 161 reactions and 20 genes.
The model file names no subsystems; reactions are grouped by the subsystem or pathway that their identifiers have in BiGG, VMH, KEGG or MetaCyc, so a group may be only a fragment of its pathway.

1. Acyl-(acyl carrier protein):phosphate acyltransferase (C12:0)
   Dodecanoyl-ACP (n-C12:0ACP) + H+ + Phosphate -> Acyl carrier protein + Dodecanoly-phosphate (n-C12:0)  (cytosol)
   Genes: WP_008065825.1 and WP_008071537.1

2. Acyl-phosphate:glycerol-3-phosphate acyltransferase (C12:0)
   Dodecanoly-phosphate (n-C12:0) + Glycerol 3-phosphate -> 1-dodecanoyl-sn-glycerol 3-phosphate + H+ + Phosphate  (cytosol)
   Genes: WP_008066638.1

3. 1-tetradecanoyl-sn-glycerol 3-phosphate O-acyltransferase (n-C12:0), EC 2.3.1.51
   1-dodecanoyl-sn-glycerol 3-phosphate + Dodecanoyl-ACP (n-C12:0ACP) -> Acyl carrier protein + 1,2-didodecanoyl-sn-glycerol 3-phosphate  (cytosol)
   Genes: WP_018075454.1

4. CDP-diacylglycerol synthetase (n-C12:0), EC 2.7.7.41
   CTP + H+ + 1,2-didodecanoyl-sn-glycerol 3-phosphate -> CDP-1,2-didodecanoylglycerol + Diphosphate  (cytosol)
   Genes: WP_008070999.1

5. Phosphatidylglycerol synthase (n-C12:0), EC 2.7.8.5
   CDP-1,2-didodecanoylglycerol + Glycerol 3-phosphate -> CMP + H+ + Phosphatidylglycerophosphate (didodecanoyl, n-C12:0)  (cytosol)
   Genes: WP_008071398.1

6. Phosphatidylserine syntase (n-C12:0), EC 2.7.8.8
   CDP-1,2-didodecanoylglycerol + L-Serine -> CMP + H+ + Phosphatidylserine (didodecanoyl, n-C12:0)  (cytosol)
   Genes: WP_008071015.1

7. Phosphatidylserine decarboxylase (n-C12:0), EC 4.1.1.65
   H+ + Phosphatidylserine (didodecanoyl, n-C12:0) -> CO2 + Phosphatidylethanolamine (didodecanoyl, n-C12:0)  (cytosol)
   Genes: WP_008071016.1

8. Acyl-(acyl carrier protein):phosphate acyltransferase (C14:0)
   H+ + Myristoyl-ACP (n-C14:0ACP) + Phosphate -> Acyl carrier protein + Tetradecanoyl-phosphate (n-C14:0)  (cytosol)
   Genes: WP_008065825.1 and WP_008071537.1

9. Acyl-phosphate:glycerol-3-phosphate acyltransferase (C14:0)
   Glycerol 3-phosphate + Tetradecanoyl-phosphate (n-C14:0) -> 1-tetradecanoyl-sn-glycerol 3-phosphate + H+ + Phosphate  (cytosol)
   Genes: WP_008066638.1

10. 1-tetradecanoyl-sn-glycerol 3-phosphate O-acyltransferase (n-C14:0), EC 2.3.1.51
   1-tetradecanoyl-sn-glycerol 3-phosphate + Myristoyl-ACP (n-C14:0ACP) -> Acyl carrier protein + 1,2-ditetradecanoyl-sn-glycerol 3-phosphate  (cytosol)
   Genes: WP_018075454.1

11. CDP-diacylglycerol synthetase (n-C14:0), EC 2.7.7.41
   CTP + H+ + 1,2-ditetradecanoyl-sn-glycerol 3-phosphate -> CDP-1,2-ditetradecanoylglycerol + Diphosphate  (cytosol)
   Genes: WP_008070999.1

12. Phosphatidylglycerol synthase (n-C14:0)
   CDP-1,2-ditetradecanoylglycerol + Glycerol 3-phosphate -> CMP + H+ + Phosphatidylglycerophosphate (ditetradecanoyl, n-C14:0)  (cytosol)
   Genes: WP_008071398.1

13. Phosphatidylserine syntase (n-C14:0)
   CDP-1,2-ditetradecanoylglycerol + L-Serine -> CMP + H+ + Phosphatidylserine (ditetradecanoyl, n-C14:0)  (cytosol)
   Genes: WP_008071015.1

14. Phosphatidylserine decarboxylase (n-C14:0)
   H+ + Phosphatidylserine (ditetradecanoyl, n-C14:0) -> CO2 + Phosphatidylethanolamine (ditetradecanoyl, n-C14:0)  (cytosol)
   Genes: WP_008071016.1

15. Acyl-(acyl carrier protein):phosphate acyltransferase (C14:1)
   H+ + Phosphate + Cis-tetradec-7-enoyl-[acyl-carrier protein] (n-C14:1) -> Acyl carrier protein + Tetradecanoyl-phosphate (n-C14:1)  (cytosol)
   Genes: WP_008065825.1 and WP_008071537.1

16. Acyl-phosphate:glycerol-3-phosphate acyltransferase (C14:1)
   Glycerol 3-phosphate + Tetradecanoyl-phosphate (n-C14:1) -> 1-tetradec-7-enoyl-sn-glycerol 3-phosphate + H+ + Phosphate  (cytosol)
   Genes: WP_008066638.1

17. 1-tetradec-7-enoyl-sn-glycerol 3-phosphate O-acyltransferase (n-C14:1), EC 2.3.1.51
   1-tetradec-7-enoyl-sn-glycerol 3-phosphate + Cis-tetradec-7-enoyl-[acyl-carrier protein] (n-C14:1) -> Acyl carrier protein + 1,2-ditetradec-7-enoyl-sn-glycerol 3-phosphate  (cytosol)
   Genes: WP_018075454.1

18. CDP-diacylglycerol synthetase (n-C14:1), EC 2.7.7.41
   CTP + H+ + 1,2-ditetradec-7-enoyl-sn-glycerol 3-phosphate -> CDP-1,2-ditetradec-7-enoylglycerol + Diphosphate  (cytosol)
   Genes: WP_008070999.1

19. Phosphatidylglycerol synthase (n-C14:1)
   CDP-1,2-ditetradec-7-enoylglycerol + Glycerol 3-phosphate -> CMP + H+ + Phosphatidylglycerophosphate (ditetradec-7-enoyl, n-C14:1)  (cytosol)
   Genes: WP_008071398.1

20. Phosphatidylserine syntase (n-C14:1)
   CDP-1,2-ditetradec-7-enoylglycerol + L-Serine -> CMP + H+ + Phosphatidylserine (ditetradec-7-enoyl, n-C14:1)  (cytosol)
   Genes: WP_008071015.1

21. Phosphatidylserine decarboxylase (n-C14:1)
   H+ + Phosphatidylserine (ditetradec-7-enoyl, n-C14:1) -> CO2 + Phosphatidylethanolamine (ditetradec-7-enoyl, n-C14:1)  (cytosol)
   Genes: WP_008071016.1

22. Acyl-(acyl carrier protein):phosphate acyltransferase (C16:0)
   H+ + Palmitoyl-ACP (n-C16:0ACP) + Phosphate -> Acyl carrier protein + Hexadecanoyl-phosphate (n-C16:0)  (cytosol)
   Genes: WP_008065825.1 and WP_008071537.1

23. Acyl-phosphate:glycerol-3-phosphate acyltransferase (C16:0)
   Glycerol 3-phosphate + Hexadecanoyl-phosphate (n-C16:0) -> 1-hexadecanoyl-sn-glycerol 3-phosphate + H+ + Phosphate  (cytosol)
   Genes: WP_008066638.1

24. 1-hexadecanoyl-sn-glycerol 3-phosphate O-acyltransferase (n-C16:0), EC 2.3.1.51
   1-hexadecanoyl-sn-glycerol 3-phosphate + Palmitoyl-ACP (n-C16:0ACP) -> Acyl carrier protein + 1,2-dihexadecanoyl-sn-glycerol 3-phosphate  (cytosol)
   Genes: WP_018075454.1

25. CDP-diacylglycerol synthetase (n-C16:0), EC 2.7.7.41
   CTP + H+ + 1,2-dihexadecanoyl-sn-glycerol 3-phosphate -> CDP-1,2-dihexadecanoylglycerol + Diphosphate  (cytosol)
   Genes: WP_008070999.1

26. Phosphatidylglycerol synthase (n-C16:0), EC 2.7.8.5
   CDP-1,2-dihexadecanoylglycerol + Glycerol 3-phosphate -> CMP + H+ + Phosphatidylglycerophosphate (dihexadecanoyl, n-C16:0)  (cytosol)
   Genes: WP_008071398.1

27. Phosphatidylserine syntase (n-C16:0), EC 2.7.8.8
   CDP-1,2-dihexadecanoylglycerol + L-Serine -> CMP + H+ + Phosphatidylserine (dihexadecanoyl, n-C16:0)  (cytosol)
   Genes: WP_008071015.1

28. Phosphatidylserine decarboxylase (n-C16:0), EC 4.1.1.65
   H+ + Phosphatidylserine (dihexadecanoyl, n-C16:0) -> CO2 + Phosphatidylethanolamine (dihexadecanoyl, n-C16:0)  (cytosol)
   Genes: WP_008071016.1

29. Acyl-(acyl carrier protein):phosphate acyltransferase (C16:1)
   H+ + Cis-hexadec-9-enoyl-[acyl-carrier protein] (n-C16:1) + Phosphate -> Acyl carrier protein + Hexadecanoyl-phosphate (n-C16:1)  (cytosol)
   Genes: WP_008065825.1 and WP_008071537.1

30. Acyl-phosphate:glycerol-3-phosphate acyltransferase (C16:1)
   Glycerol 3-phosphate + Hexadecanoyl-phosphate (n-C16:1) -> 1-hexadec-9-enoyl-sn-glycerol 3-phosphate + H+ + Phosphate  (cytosol)
   Genes: WP_008066638.1

31. 1-hexadec-7-enoyl-sn-glycerol 3-phosphate O-acyltransferase (n-C16:1), EC 2.3.1.51
   1-hexadec-9-enoyl-sn-glycerol 3-phosphate + Cis-hexadec-9-enoyl-[acyl-carrier protein] (n-C16:1) -> Acyl carrier protein + 1,2-dihexadec-9-enoyl-sn-glycerol 3-phosphate  (cytosol)
   Genes: WP_018075454.1

32. CDP-diacylglycerol synthetase (n-C16:1), EC 2.7.7.41
   CTP + H+ + 1,2-dihexadec-9-enoyl-sn-glycerol 3-phosphate -> CDP-1,2-dihexadec-9-enoylglycerol + Diphosphate  (cytosol)
   Genes: WP_008070999.1

33. Phosphatidylglycerol synthase (n-C16:1), EC 2.7.8.5
   CDP-1,2-dihexadec-9-enoylglycerol + Glycerol 3-phosphate -> CMP + H+ + Phosphatidylglycerophosphate (dihexadec-9-enoyl, n-C16:1)  (cytosol)
   Genes: WP_008071398.1

34. Phosphatidylserine syntase (n-C16:1), EC 2.7.8.8
   CDP-1,2-dihexadec-9-enoylglycerol + L-Serine -> CMP + H+ + Phosphatidylserine (dihexadec-9-enoyl, n-C16:1)  (cytosol)
   Genes: WP_008071015.1

35. Phosphatidylserine decarboxylase (n-C16:1), EC 4.1.1.65
   H+ + Phosphatidylserine (dihexadec-9-enoyl, n-C16:1) -> CO2 + Phosphatidylethanolamine (dihexadec-9enoyl, n-C16:1)  (cytosol)
   Genes: WP_008071016.1

36. Acyl-(acyl carrier protein):phosphate acyltransferase (C18:0)
   H+ + Octadecanoyl-ACP (n-C18:0ACP) + Phosphate -> Acyl carrier protein + Octadecanoyl-phosphate (n-C18:0)  (cytosol)
   Genes: WP_008065825.1 and WP_008071537.1

37. Acyl-phosphate:glycerol-3-phosphate acyltransferase (C18:0)
   Glycerol 3-phosphate + Octadecanoyl-phosphate (n-C18:0) -> 1-octadecanoyl-sn-glycerol 3-phosphate + H+ + Phosphate  (cytosol)
   Genes: WP_008066638.1

38. 1-octadecanoyl-sn-glycerol 3-phosphate O-acyltransferase (n-C18:0), EC 2.3.1.51
   1-octadecanoyl-sn-glycerol 3-phosphate + Octadecanoyl-ACP (n-C18:0ACP) -> Acyl carrier protein + 1,2-dioctadecanoyl-sn-glycerol 3-phosphate  (cytosol)
   Genes: WP_018075454.1

39. CDP-diacylglycerol synthetase (n-C18:0), EC 2.7.7.41
   CTP + H+ + 1,2-dioctadecanoyl-sn-glycerol 3-phosphate -> CDP-1,2-dioctadecanoylglycerol + Diphosphate  (cytosol)
   Genes: WP_008070999.1

40. Phosphatidylglycerol synthase (n-C18:0), EC 2.7.8.5
   CDP-1,2-dioctadecanoylglycerol + Glycerol 3-phosphate -> CMP + H+ + Phosphatidylglycerophosphate (dioctadecanoyl, n-C18:0)  (cytosol)
   Genes: WP_008071398.1

41. Phosphatidylserine syntase (n-C18:0), EC 2.7.8.8
   CDP-1,2-dioctadecanoylglycerol + L-Serine -> CMP + H+ + Phosphatidylserine (dioctadecanoyl, n-C18:0)  (cytosol)
   Genes: WP_008071015.1

42. Phosphatidylserine decarboxylase (n-C18:0), EC 4.1.1.65
   H+ + Phosphatidylserine (dioctadecanoyl, n-C18:0) -> CO2 + Phosphatidylethanolamine (dioctadecanoyl, n-C18:0)  (cytosol)
   Genes: WP_008071016.1

43. Acyl-(acyl carrier protein):phosphate acyltransferase (C18:1)
   H+ + Cis-octadec-11-enoyl-[acyl-carrier protein] (n-C18:1) + Phosphate -> Acyl carrier protein + Octadecanoyl-phosphate (n-C18:1)  (cytosol)
   Genes: WP_008065825.1 and WP_008071537.1

44. Acyl-phosphate:glycerol-3-phosphate acyltransferase (C18:1)
   Glycerol 3-phosphate + Octadecanoyl-phosphate (n-C18:1) -> 1-octadec-11-enoyl-sn-glycerol 3-phosphate + H+ + Phosphate  (cytosol)
   Genes: WP_008066638.1

45. 1-octadec-7-enoyl-sn-glycerol 3-phosphate O-acyltransferase (n-C18:1), EC 2.3.1.51
   1-octadec-11-enoyl-sn-glycerol 3-phosphate + Cis-octadec-11-enoyl-[acyl-carrier protein] (n-C18:1) -> Acyl carrier protein + 1,2-dioctadec-11-enoyl-sn-glycerol 3-phosphate  (cytosol)
   Genes: WP_018075454.1

46. CDP-diacylglycerol synthetase (n-C18:1), EC 2.7.7.41
   CTP + H+ + 1,2-dioctadec-11-enoyl-sn-glycerol 3-phosphate -> CDP-1,2-dioctadec-11-enoylglycerol + Diphosphate  (cytosol)
   Genes: WP_008070999.1

47. Phosphatidylglycerol synthase (n-C18:1), EC 2.7.8.5
   CDP-1,2-dioctadec-11-enoylglycerol + Glycerol 3-phosphate -> CMP + H+ + Phosphatidylglycerophosphate (dioctadec-11-enoyl, n-C18:1)  (cytosol)
   Genes: WP_008071398.1

48. Phosphatidylserine syntase (n-C18:1), EC 2.7.8.8
   CDP-1,2-dioctadec-11-enoylglycerol + L-Serine -> CMP + H+ + Phosphatidylserine (dioctadec-11-enoyl, n-C18:1)  (cytosol)
   Genes: WP_008071015.1

49. Phosphatidylserine decarboxylase (n-C18:1), EC 4.1.1.65
   H+ + Phosphatidylserine (dioctadec-11-enoyl, n-C18:1) -> CO2 + Phosphatidylethanolamine (dioctadec-11-enoyl, n-C18:1)  (cytosol)
   Genes: WP_008071016.1

50. Glycerophosphodiester phosphodiesterase (Glycerophosphocholine), EC 3.1.4.46
   Sn-Glycero-3-phosphocholine + H2O -> Choline + Glycerol 3-phosphate + H+  (cytosol)
   Genes: WP_008071468.1 or WP_008071747.1

51. Glycerol-3-phosphate dehydrogenase (NAD), EC 1.1.1.94
   Glycerol 3-phosphate + Nicotinamide adenine dinucleotide <-> Dihydroxyacetone phosphate + H+ + Nicotinamide adenine dinucleotide - reduced  (cytosol)
   Genes: WP_008066458.1 or WP_008070811.1 or WP_018075628.1

52. Lysophospholipase L2 (2-acylglycerophosphoethanolamine, n-C12:0)
   2-Acyl-sn-glycero-3-phosphoethanolamine (n-C12:0) + H2O -> Dodecanoate (n-C12:0) + Sn-Glycero-3-phosphoethanolamine + H+  (cytosol)
   Genes: WP_008071683.1

53. 2-acyl-glycerophospho-ethanolamine acyltransferase (n-C12:0)
   2-Acyl-sn-glycero-3-phosphoethanolamine (n-C12:0) + ATP + Dodecanoate (n-C12:0) -> AMP + Phosphatidylethanolamine (didodecanoyl, n-C12:0) + Diphosphate  (cytosol)
   Genes: WP_008069771.1 or WP_008071400.1

54. 2-acyl-glycerophospho-glycerol acyltransferase (n-C12:0)
   2-Acyl-sn-glycero-3-phosphoglycerol (n-C12:0) + ATP + Dodecanoate (n-C12:0) -> AMP + Phosphatidylglycerol (didodecanoyl, n-C12:0) + Diphosphate  (cytosol)
   Genes: WP_008069771.1 or WP_008071400.1

55. Glycerophosphodiester phosphodiesterase (Glycerophosphoethanolamine), EC 3.1.4.46
   Sn-Glycero-3-phosphoethanolamine + H2O -> Ethanolamine + Glycerol 3-phosphate + H+  (cytosol)
   Genes: WP_008071468.1 or WP_008071747.1

56. Lysophospholipase L2 (2-acylglycerophosphoethanolamine, n-C14:0)
   2-Acyl-sn-glycero-3-phosphoethanolamine (n-C14:0) + H2O -> Sn-Glycero-3-phosphoethanolamine + H+ + Tetradecanoate (n-C14:0)  (cytosol)
   Genes: WP_008071683.1

57. 2-acyl-glycerophospho-ethanolamine acyltransferase (n-C14:0)
   2-Acyl-sn-glycero-3-phosphoethanolamine (n-C14:0) + ATP + Tetradecanoate (n-C14:0) -> AMP + Phosphatidylethanolamine (ditetradecanoyl, n-C14:0) + Diphosphate  (cytosol)
   Genes: WP_008069771.1 or WP_008071400.1

58. 2-acyl-glycerophospho-glycerol acyltransferase (n-C14:0)
   2-Acyl-sn-glycero-3-phosphoglycerol (n-C14:0) + ATP + Tetradecanoate (n-C14:0) -> AMP + Phosphatidylglycerol (ditetradecanoyl, n-C14:0) + Diphosphate  (cytosol)
   Genes: WP_008069771.1 or WP_008071400.1

59. Lysophospholipase L2 (2-acylglycerophosphoethanolamine, n-C14:1)
   2-Acyl-sn-glycero-3-phosphoethanolamine (n-C14:1) + H2O -> Sn-Glycero-3-phosphoethanolamine + H+ + Tetradecenoate (n-C14:1)  (cytosol)
   Genes: WP_008071683.1

60. 2-acyl-glycerophospho-ethanolamine acyltransferase (n-C14:1)
   2-Acyl-sn-glycero-3-phosphoethanolamine (n-C14:1) + ATP + Tetradecenoate (n-C14:1) -> AMP + Phosphatidylethanolamine (ditetradec-7-enoyl, n-C14:1) + Diphosphate  (cytosol)
   Genes: WP_008069771.1 or WP_008071400.1

61. 2-acyl-glycerophospho-glycerol acyltransferase (n-C14:1)
   2-Acyl-sn-glycero-3-phosphoglycerol (n-C14:1) + ATP + Tetradecenoate (n-C14:1) -> AMP + Phosphatidylglycerol (ditetradec-7-enoyl, n-C14:1) + Diphosphate  (cytosol)
   Genes: WP_008069771.1 or WP_008071400.1

62. Lysophospholipase L2 (2-acylglycerophosphoethanolamine, n-C16:0), EC 3.1.1.5
   2-Acyl-sn-glycero-3-phosphoethanolamine (n-C16:0) + H2O -> Sn-Glycero-3-phosphoethanolamine + H+ + Hexadecanoate (n-C16:0)  (cytosol)
   Genes: WP_008070748.1 or WP_008071683.1

63. 2-acyl-glycerophospho-ethanolamine acyltransferase (n-C16:0), EC 2.3.1.40
   2-Acyl-sn-glycero-3-phosphoethanolamine (n-C16:0) + ATP + Hexadecanoate (n-C16:0) -> AMP + Phosphatidylethanolamine (dihexadecanoyl, n-C16:0) + Diphosphate  (cytosol)
   Genes: WP_008069771.1 or WP_008071400.1

64. 2-acyl-glycerophospho-glycerol acyltransferase (n-C16:0)
   2-Acyl-sn-glycero-3-phosphoglycerol (n-C16:0) + ATP + Hexadecanoate (n-C16:0) -> AMP + Phosphatidylglycerol (dihexadecanoyl, n-C16:0) + Diphosphate  (cytosol)
   Genes: WP_008069771.1 or WP_008071400.1

65. Lysophospholipase L2 (2-acylglycerophosphoethanolamine, n-C16:1)
   2-Acyl-sn-glycero-3-phosphoethanolamine (n-C16:1) + H2O -> Sn-Glycero-3-phosphoethanolamine + H+ + Hexadecenoate (n-C16:1)  (cytosol)
   Genes: WP_008071683.1

66. 2-acyl-glycerophospho-ethanolamine acyltransferase (n-C16:1)
   2-Acyl-sn-glycero-3-phosphoethanolamine (n-C16:1) + ATP + Hexadecenoate (n-C16:1) -> AMP + Phosphatidylethanolamine (dihexadec-9enoyl, n-C16:1) + Diphosphate  (cytosol)
   Genes: WP_008069771.1 or WP_008071400.1

67. 2-acyl-glycerophospho-glycerol acyltransferase (n-C16:1)
   2-Acyl-sn-glycero-3-phosphoglycerol (n-C16:1) + ATP + Hexadecenoate (n-C16:1) -> AMP + Phosphatidylglycerol (dihexadec-9-enoyl, n-C16:1) + Diphosphate  (cytosol)
   Genes: WP_008069771.1 or WP_008071400.1

68. Lysophospholipase L2 (2-acylglycerophosphoethanolamine, n-C18:0), EC 3.1.1.5
   2-Acyl-sn-glycero-3-phosphoethanolamine (n-C18:0) + H2O -> Sn-Glycero-3-phosphoethanolamine + H+ + Octadecanoate (n-C18:0)  (cytosol)
   Genes: WP_008070748.1 or WP_008071683.1

69. 2-acyl-glycerophospho-ethanolamine acyltransferase (n-C18:0), EC 2.3.1.40
   2-Acyl-sn-glycero-3-phosphoethanolamine (n-C18:0) + ATP + Octadecanoate (n-C18:0) -> AMP + Phosphatidylethanolamine (dioctadecanoyl, n-C18:0) + Diphosphate  (cytosol)
   Genes: WP_008069771.1 or WP_008071400.1

70. 2-acyl-glycerophospho-glycerol acyltransferase (n-C18:0)
   2-Acyl-sn-glycero-3-phosphoglycerol (n-C18:0) + ATP + Octadecanoate (n-C18:0) -> AMP + Phosphatidylglycerol (dioctadecanoyl, n-C18:0) + Diphosphate  (cytosol)
   Genes: WP_008069771.1 or WP_008071400.1

71. Lysophospholipase L2 (2-acylglycerophosphoethanolamine, n-C18:1)
   2-Acyl-sn-glycero-3-phosphoethanolamine (n-C18:1) + H2O -> Sn-Glycero-3-phosphoethanolamine + H+ + Octadecenoate (n-C18:1)  (cytosol)
   Genes: WP_008071683.1

72. 2-acyl-glycerophospho-ethanolamine acyltransferase (n-C18:1)
   2-Acyl-sn-glycero-3-phosphoethanolamine (n-C18:1) + ATP + Octadecenoate (n-C18:1) -> AMP + Phosphatidylethanolamine (dioctadec-11-enoyl, n-C18:1) + Diphosphate  (cytosol)
   Genes: WP_008069771.1 or WP_008071400.1

73. 2-acyl-glycerophospho-glycerol acyltransferase (n-C18:1)
   2-Acyl-sn-glycero-3-phosphoglycerol (n-C18:1) + ATP + Octadecenoate (n-C18:1) -> AMP + Phosphatidylglycerol (dioctadec-11-enoyl, n-C18:1) + Diphosphate  (cytosol)
   Genes: WP_008069771.1 or WP_008071400.1

74. Lysophospholipase L2 (2-acylglycerophosphoglycerol, n-C12:0)
   2-Acyl-sn-glycero-3-phosphoglycerol (n-C12:0) + H2O -> Dodecanoate (n-C12:0) + Glycerophosphoglycerol + H+  (cytosol)
   Genes: WP_008071683.1

75. Glycerophosphodiester phosphodiesterase (Glycerophosphoglycerol), EC 3.1.4.46
   Glycerophosphoglycerol + H2O -> Glycerol + Glycerol 3-phosphate + H+  (cytosol)
   Genes: WP_008071468.1

76. Lysophospholipase L2 (2-acylglycerophosphoglycerol, n-C14:0)
   2-Acyl-sn-glycero-3-phosphoglycerol (n-C14:0) + H2O -> Glycerophosphoglycerol + H+ + Tetradecanoate (n-C14:0)  (cytosol)
   Genes: WP_008071683.1

77. Lysophospholipase L2 (2-acylglycerophosphoglycerol, n-C14:1)
   2-Acyl-sn-glycero-3-phosphoglycerol (n-C14:1) + H2O -> Glycerophosphoglycerol + H+ + Tetradecenoate (n-C14:1)  (cytosol)
   Genes: WP_008071683.1

78. Lysophospholipase L2 (2-acylglycerophosphoglycerol, n-C16:0)
   2-Acyl-sn-glycero-3-phosphoglycerol (n-C16:0) + H2O -> Glycerophosphoglycerol + H+ + Hexadecanoate (n-C16:0)  (cytosol)
   Genes: WP_008071683.1

79. Lysophospholipase L2 (2-acylglycerophosphoglycerol, n-C16:1)
   2-Acyl-sn-glycero-3-phosphoglycerol (n-C16:1) + H2O -> Glycerophosphoglycerol + H+ + Hexadecenoate (n-C16:1)  (cytosol)
   Genes: WP_008071683.1

80. Lysophospholipase L2 (2-acylglycerophosphoglycerol, n-C18:0)
   2-Acyl-sn-glycero-3-phosphoglycerol (n-C18:0) + H2O -> Glycerophosphoglycerol + H+ + Octadecanoate (n-C18:0)  (cytosol)
   Genes: WP_008071683.1

81. Lysophospholipase L2 (2-acylglycerophosphoglycerol, n-C18:1)
   2-Acyl-sn-glycero-3-phosphoglycerol (n-C18:1) + H2O -> Glycerophosphoglycerol + H+ + Octadecenoate (n-C18:1)  (cytosol)
   Genes: WP_008071683.1

82. Phosphatidylglycerol phosphate phosphatase (periplasm, n-C14:0), EC 3.1.3.27
   H2O + Phosphatidylglycerophosphate (didodecanoyl, n-C12:0) -> Phosphatidylglycerol (didodecanoyl, n-C12:0) + Phosphate  (periplasm)

83. Cardiolipin synthase (periplasmic, n-C12:0)
   2 Phosphatidylglycerol (didodecanoyl, n-C12:0) <-> Cardiolipin (tetradodecanoyl, n-C12:0) + Glycerol  (periplasm)
   Genes: WP_008068573.1

84. Cardiolipin hydrolase (periplasm, n-C12:0)
   Cardiolipin (tetradodecanoyl, n-C12:0) + H2O -> H+ + 1,2-didodecanoyl-sn-glycerol 3-phosphate + Phosphatidylglycerol (didodecanoyl, n-C12:0)  (periplasm)

85. Phospholipase A2 (phosphatidate, n-C12:0) (periplasm), EC 3.1.1.4
   H2O + 1,2-didodecanoyl-sn-glycerol 3-phosphate -> 1-dodecanoyl-sn-glycerol 3-phosphate + Dodecanoate (n-C12:0) + H+  (periplasm)
   Genes: WP_008066400.1

86. Lysophospholipase L1 (2-acylglycerophosphotidate, n-C12:0) (periplasm), EC 3.1.1.5
   1-dodecanoyl-sn-glycerol 3-phosphate + H2O -> Dodecanoate (n-C12:0) + Glycerol 3-phosphate + H+  (periplasm)
   Genes: WP_008067365.1

87. Phospholipase A1 (phosphatidylglycerol, n-C12:0) (periplasm)
   H2O + Phosphatidylglycerol (didodecanoyl, n-C12:0) -> 2-Acyl-sn-glycero-3-phosphoglycerol (n-C12:0) + Dodecanoate (n-C12:0) + H+  (periplasm)
   Genes: WP_008066400.1

88. Phospholipase A2 (phosphatidylglycerol, n-C12:0) (periplasm)
   H2O + Phosphatidylglycerol (didodecanoyl, n-C12:0) -> 1-Acyl-sn-glycero-3-phosphoglycerol (n-C12:0) + Dodecanoate (n-C12:0) + H+  (periplasm)
   Genes: WP_008066400.1

89. Lysophospholipase L1 (2-acylglycerophosphoglycerol, n-C12:0) (periplasm)
   1-Acyl-sn-glycero-3-phosphoglycerol (n-C12:0) + H2O -> Dodecanoate (n-C12:0) + Glycerophosphoglycerol + H+  (periplasm)
   Genes: WP_008067365.1

90. Glycerophosphodiester phosphodiesterase (Glycerophosphoglycerol), EC 3.1.4.46
   Glycerophosphoglycerol + H2O -> Glycerol + Glycerol 3-phosphate + H+  (periplasm)
   Genes: WP_008071468.1

91. Cardiolipin synthase (periplasmic, n-C14:0)
   2 Phosphatidylglycerol (ditetradecanoyl, n-C14:0) <-> Cardiolipin (tetratetradecanoyl, n-C14:0) + Glycerol  (periplasm)
   Genes: WP_008068573.1

92. Cardiolipin hydrolase (periplasm, n-C14:0)
   Cardiolipin (tetratetradecanoyl, n-C14:0) + H2O -> H+ + 1,2-ditetradecanoyl-sn-glycerol 3-phosphate + Phosphatidylglycerol (ditetradecanoyl, n-C14:0)  (periplasm)

93. Phospholipase A2 (phosphatidate, n-C14:0) (periplasm), EC 3.1.1.4
   H2O + 1,2-ditetradecanoyl-sn-glycerol 3-phosphate -> 1-tetradecanoyl-sn-glycerol 3-phosphate + H+ + Tetradecanoate (n-C14:0)  (periplasm)
   Genes: WP_008066400.1

94. Lysophospholipase L1 (2-acylglycerophosphotidate, n-C14:0) (periplasm), EC 3.1.1.5
   1-tetradecanoyl-sn-glycerol 3-phosphate + H2O -> Glycerol 3-phosphate + H+ + Tetradecanoate (n-C14:0)  (periplasm)
   Genes: WP_008067365.1

95. Phospholipase A1 (phosphatidylglycerol, n-C14:0) (periplasm)
   H2O + Phosphatidylglycerol (ditetradecanoyl, n-C14:0) -> 2-Acyl-sn-glycero-3-phosphoglycerol (n-C14:0) + H+ + Tetradecanoate (n-C14:0)  (periplasm)
   Genes: WP_008066400.1

96. Phospholipase A2 (phosphatidylglycerol, n-C14:0) (periplasm)
   H2O + Phosphatidylglycerol (ditetradecanoyl, n-C14:0) -> 1-Acyl-sn-glycero-3-phosphoglycerol (n-C14:0) + H+ + Tetradecanoate (n-C14:0)  (periplasm)
   Genes: WP_008066400.1

97. Lysophospholipase L1 (2-acylglycerophosphoglycerol, n-C14:0) (periplasm)
   1-Acyl-sn-glycero-3-phosphoglycerol (n-C14:0) + H2O -> Glycerophosphoglycerol + H+ + Tetradecanoate (n-C14:0)  (periplasm)
   Genes: WP_008067365.1

98. Cardiolipin synthase (periplasmic, n-C14:1)
   2 Phosphatidylglycerol (ditetradec-7-enoyl, n-C14:1) <-> Cardiolipin (tetratetradec-7-enoyl, n-C14:1) + Glycerol  (periplasm)
   Genes: WP_008068573.1

99. Cardiolipin hydrolase (periplasm, n-C14:1)
   Cardiolipin (tetratetradec-7-enoyl, n-C14:1) + H2O -> H+ + 1,2-ditetradec-7-enoyl-sn-glycerol 3-phosphate + Phosphatidylglycerol (ditetradec-7-enoyl, n-C14:1)  (periplasm)

100. Phospholipase A2 (phosphatidate, n-C14:1) (periplasm), EC 3.1.1.4
   H2O + 1,2-ditetradec-7-enoyl-sn-glycerol 3-phosphate -> 1-tetradec-7-enoyl-sn-glycerol 3-phosphate + H+ + Tetradecenoate (n-C14:1)  (periplasm)
   Genes: WP_008066400.1

101. Lysophospholipase L1 (2-acylglycerophosphotidate, n-C14:1) (periplasm), EC 3.1.1.5
   1-tetradec-7-enoyl-sn-glycerol 3-phosphate + H2O -> Glycerol 3-phosphate + H+ + Tetradecenoate (n-C14:1)  (periplasm)
   Genes: WP_008067365.1

102. Phospholipase A1 (phosphatidylglycerol, n-C14:1) (periplasm)
   H2O + Phosphatidylglycerol (ditetradec-7-enoyl, n-C14:1) -> 2-Acyl-sn-glycero-3-phosphoglycerol (n-C14:1) + H+ + Tetradecenoate (n-C14:1)  (periplasm)
   Genes: WP_008066400.1

103. Phospholipase A2 (phosphatidylglycerol, n-C14:1) (periplasm)
   H2O + Phosphatidylglycerol (ditetradec-7-enoyl, n-C14:1) -> 1-Acyl-sn-glycero-3-phosphoglycerol (n-C14:1) + H+ + Tetradecenoate (n-C14:1)  (periplasm)
   Genes: WP_008066400.1

104. Lysophospholipase L1 (2-acylglycerophosphoglycerol, n-C14:1) (periplasm)
   1-Acyl-sn-glycero-3-phosphoglycerol (n-C14:1) + H2O -> Glycerophosphoglycerol + H+ + Tetradecenoate (n-C14:1)  (periplasm)
   Genes: WP_008067365.1

105. Cardiolipin synthase (periplasmic, n-C16:0)
   2 Phosphatidylglycerol (dihexadecanoyl, n-C16:0) <-> Cardiolipin (tetrahexadecanoyl, n-C16:0) + Glycerol  (periplasm)
   Genes: WP_008068573.1

106. Cardiolipin hydrolase (periplasm, n-C16:0)
   Cardiolipin (tetrahexadecanoyl, n-C16:0) + H2O -> H+ + 1,2-dihexadecanoyl-sn-glycerol 3-phosphate + Phosphatidylglycerol (dihexadecanoyl, n-C16:0)  (periplasm)

107. Phospholipase A2 (phosphatidate, n-C16:0) (periplasm), EC 3.1.1.4
   H2O + 1,2-dihexadecanoyl-sn-glycerol 3-phosphate -> 1-hexadecanoyl-sn-glycerol 3-phosphate + H+ + Hexadecanoate (n-C16:0)  (periplasm)
   Genes: WP_008066400.1

108. Lysophospholipase L1 (2-acylglycerophosphotidate, n-C16:0) (periplasm), EC 3.1.1.5
   1-hexadecanoyl-sn-glycerol 3-phosphate + H2O -> Glycerol 3-phosphate + H+ + Hexadecanoate (n-C16:0)  (periplasm)
   Genes: WP_008067365.1

109. Phospholipase A1 (phosphatidylglycerol, n-C16:0) (periplasm)
   H2O + Phosphatidylglycerol (dihexadecanoyl, n-C16:0) -> 2-Acyl-sn-glycero-3-phosphoglycerol (n-C16:0) + H+ + Hexadecanoate (n-C16:0)  (periplasm)
   Genes: WP_008066400.1

110. Phospholipase A2 (phosphatidylglycerol, n-C16:0) (periplasm)
   H2O + Phosphatidylglycerol (dihexadecanoyl, n-C16:0) -> 1-Acyl-sn-glycero-3-phosphoglycerol (n-C16:0) + H+ + Hexadecanoate (n-C16:0)  (periplasm)
   Genes: WP_008066400.1

111. Lysophospholipase L1 (2-acylglycerophosphoglycerol, n-C16:0) (periplasm)
   1-Acyl-sn-glycero-3-phosphoglycerol (n-C16:0) + H2O -> Glycerophosphoglycerol + H+ + Hexadecanoate (n-C16:0)  (periplasm)
   Genes: WP_008067365.1

112. Cardiolipin synthase (periplasmic, n-C16:1)
   2 Phosphatidylglycerol (dihexadec-9-enoyl, n-C16:1) <-> Cardiolipin (tetrahexadec-9-enoyl, n-C16:1) + Glycerol  (periplasm)
   Genes: WP_008068573.1

113. Cardiolipin hydrolase (periplasm, n-C16:1)
   Cardiolipin (tetrahexadec-9-enoyl, n-C16:1) + H2O -> H+ + 1,2-dihexadec-9-enoyl-sn-glycerol 3-phosphate + Phosphatidylglycerol (dihexadec-9-enoyl, n-C16:1)  (periplasm)

114. Phospholipase A2 (phosphatidate, n-C16:1) (periplasm)
   H2O + 1,2-dihexadec-9-enoyl-sn-glycerol 3-phosphate -> 1-hexadec-9-enoyl-sn-glycerol 3-phosphate + H+ + Hexadecenoate (n-C16:1)  (periplasm)
   Genes: WP_008066400.1

115. Lysophospholipase L1 (2-acylglycerophosphotidate, n-C16:1) (periplasm)
   1-hexadec-9-enoyl-sn-glycerol 3-phosphate + H2O -> Glycerol 3-phosphate + H+ + Hexadecenoate (n-C16:1)  (periplasm)
   Genes: WP_008067365.1

116. Phospholipase A1 (phosphatidylglycerol, n-C16:1) (periplasm)
   H2O + Phosphatidylglycerol (dihexadec-9-enoyl, n-C16:1) -> 2-Acyl-sn-glycero-3-phosphoglycerol (n-C16:1) + H+ + Hexadecenoate (n-C16:1)  (periplasm)
   Genes: WP_008066400.1

117. Phospholipase A2 (phosphatidylglycerol, n-C16:1) (periplasm)
   H2O + Phosphatidylglycerol (dihexadec-9-enoyl, n-C16:1) -> 1-Acyl-sn-glycero-3-phosphoglycerol (n-C16:1) + H+ + Hexadecenoate (n-C16:1)  (periplasm)
   Genes: WP_008066400.1

118. Lysophospholipase L1 (2-acylglycerophosphoglycerol, n-C16:1) (periplasm)
   1-Acyl-sn-glycero-3-phosphoglycerol (n-C16:1) + H2O -> Glycerophosphoglycerol + H+ + Hexadecenoate (n-C16:1)  (periplasm)
   Genes: WP_008067365.1

119. Cardiolipin synthase (periplasmic, n-C18:0)
   2 Phosphatidylglycerol (dioctadecanoyl, n-C18:0) <-> Cardiolipin (tetraoctadecanoyl, n-C18:0) + Glycerol  (periplasm)
   Genes: WP_008068573.1

120. Cardiolipin hydrolase (periplasm, n-C18:0)
   Cardiolipin (tetraoctadecanoyl, n-C18:0) + H2O -> H+ + 1,2-dioctadecanoyl-sn-glycerol 3-phosphate + Phosphatidylglycerol (dioctadecanoyl, n-C18:0)  (periplasm)

121. Phospholipase A2 (phosphatidate, n-C18:0) (periplasm), EC 3.1.1.4
   H2O + 1,2-dioctadecanoyl-sn-glycerol 3-phosphate -> 1-octadecanoyl-sn-glycerol 3-phosphate + H+ + Octadecanoate (n-C18:0)  (periplasm)
   Genes: WP_008066400.1

122. Lysophospholipase L1 (2-acylglycerophosphotidate, n-C18:0) (periplasm), EC 3.1.1.5
   1-octadecanoyl-sn-glycerol 3-phosphate + H2O -> Glycerol 3-phosphate + H+ + Octadecanoate (n-C18:0)  (periplasm)
   Genes: WP_008067365.1

123. Phospholipase A1 (phosphatidylglycerol, n-C18:0) (periplasm)
   H2O + Phosphatidylglycerol (dioctadecanoyl, n-C18:0) -> 2-Acyl-sn-glycero-3-phosphoglycerol (n-C18:0) + H+ + Octadecanoate (n-C18:0)  (periplasm)
   Genes: WP_008066400.1

124. Phospholipase A2 (phosphatidylglycerol, n-C18:0) (periplasm)
   H2O + Phosphatidylglycerol (dioctadecanoyl, n-C18:0) -> 1-Acyl-sn-glycero-3-phosphoglycerol (n-C18:0) + H+ + Octadecanoate (n-C18:0)  (periplasm)
   Genes: WP_008066400.1

125. Lysophospholipase L1 (2-acylglycerophosphoglycerol, n-C18:0) (periplasm)
   1-Acyl-sn-glycero-3-phosphoglycerol (n-C18:0) + H2O -> Glycerophosphoglycerol + H+ + Octadecanoate (n-C18:0)  (periplasm)
   Genes: WP_008067365.1

126. Cardiolipin synthase (periplasmic, n-C18:1)
   2 Phosphatidylglycerol (dioctadec-11-enoyl, n-C18:1) <-> Cardiolipin (tetraoctadec-11-enoyl, n-C18:1) + Glycerol  (periplasm)
   Genes: WP_008068573.1

127. Cardiolipin hydrolase (periplasm, n-C18:1)
   Cardiolipin (tetraoctadec-11-enoyl, n-C18:1) + H2O -> H+ + 1,2-dioctadec-11-enoyl-sn-glycerol 3-phosphate + Phosphatidylglycerol (dioctadec-11-enoyl, n-C18:1)  (periplasm)

128. Phospholipase A2 (phosphatidate, n-C18:1) (periplasm)
   H2O + 1,2-dioctadec-11-enoyl-sn-glycerol 3-phosphate -> 1-octadec-11-enoyl-sn-glycerol 3-phosphate + H+ + Octadecenoate (n-C18:1)  (periplasm)
   Genes: WP_008066400.1

129. Lysophospholipase L1 (2-acylglycerophosphotidate, n-C18:1) (periplasm)
   1-octadec-11-enoyl-sn-glycerol 3-phosphate + H2O -> Glycerol 3-phosphate + H+ + Octadecenoate (n-C18:1)  (periplasm)
   Genes: WP_008067365.1

130. Phospholipase A1 (phosphatidylglycerol, n-C18:1) (periplasm)
   H2O + Phosphatidylglycerol (dioctadec-11-enoyl, n-C18:1) -> 2-Acyl-sn-glycero-3-phosphoglycerol (n-C18:1) + H+ + Octadecenoate (n-C18:1)  (periplasm)
   Genes: WP_008066400.1

131. Phospholipase A2 (phosphatidylglycerol, n-C18:1) (periplasm)
   H2O + Phosphatidylglycerol (dioctadec-11-enoyl, n-C18:1) -> 1-Acyl-sn-glycero-3-phosphoglycerol (n-C18:1) + H+ + Octadecenoate (n-C18:1)  (periplasm)
   Genes: WP_008066400.1

132. Lysophospholipase L1 (2-acylglycerophosphoglycerol, n-C18:1) (periplasm)
   1-Acyl-sn-glycero-3-phosphoglycerol (n-C18:1) + H2O -> Glycerophosphoglycerol + H+ + Octadecenoate (n-C18:1)  (periplasm)
   Genes: WP_008067365.1

133. Phosphatidylglycerol phosphate phosphatase (periplasm, n-C14:0)
   H2O + Phosphatidylglycerophosphate (ditetradecanoyl, n-C14:0) -> Phosphatidylglycerol (ditetradecanoyl, n-C14:0) + Phosphate  (periplasm)

134. Phosphatidylglycerol phosphate phosphatase (periplasm, n-C14:1)
   H2O + Phosphatidylglycerophosphate (ditetradec-7-enoyl, n-C14:1) -> Phosphatidylglycerol (ditetradec-7-enoyl, n-C14:1) + Phosphate  (periplasm)

135. Phosphatidylglycerol phosphate phosphatase (periplasm, n-C16:0), EC 3.1.3.27
   H2O + Phosphatidylglycerophosphate (dihexadecanoyl, n-C16:0) -> Phosphatidylglycerol (dihexadecanoyl, n-C16:0) + Phosphate  (periplasm)

136. Phosphatidylglycerol phosphate phosphatase (periplasm, n-C16:1), EC 3.1.3.27
   H2O + Phosphatidylglycerophosphate (dihexadec-9-enoyl, n-C16:1) -> Phosphatidylglycerol (dihexadec-9-enoyl, n-C16:1) + Phosphate  (periplasm)

137. Phosphatidylglycerol phosphate phosphatase (periplasm, n-C18:0), EC 3.1.3.27
   H2O + Phosphatidylglycerophosphate (dioctadecanoyl, n-C18:0) -> Phosphatidylglycerol (dioctadecanoyl, n-C18:0) + Phosphate  (periplasm)

138. Phosphatidylglycerol phosphate phosphatase (periplasm, n-C18:1), EC 3.1.3.27
   H2O + Phosphatidylglycerophosphate (dioctadec-11-enoyl, n-C18:1) -> Phosphatidylglycerol (dioctadec-11-enoyl, n-C18:1) + Phosphate  (periplasm)

139. Phospholipase A1 (phosphatidylethanolamine, n-C12:0) (periplasm)
   H2O + Phosphatidylethanolamine (didodecanoyl, n-C12:0) -> 2-Acyl-sn-glycero-3-phosphoethanolamine (n-C12:0) + Dodecanoate (n-C12:0) + H+  (periplasm)
   Genes: WP_008066400.1

140. Phospholipase A1 (phosphatidylethanolamine, n-C14:0) (periplasm)
   H2O + Phosphatidylethanolamine (ditetradecanoyl, n-C14:0) -> 2-Acyl-sn-glycero-3-phosphoethanolamine (n-C14:0) + H+ + Tetradecanoate (n-C14:0)  (periplasm)
   Genes: WP_008066400.1

141. Phospholipase A1 (phosphatidylethanolamine, n-C14:1) (periplasm)
   H2O + Phosphatidylethanolamine (ditetradec-7-enoyl, n-C14:1) -> 2-Acyl-sn-glycero-3-phosphoethanolamine (n-C14:1) + H+ + Tetradecenoate (n-C14:1)  (periplasm)
   Genes: WP_008066400.1

142. Phospholipase A1 (phosphatidylethanolamine, n-C16:0) (periplasm), EC 3.1.1.32
   H2O + Phosphatidylethanolamine (dihexadecanoyl, n-C16:0) -> 2-Acyl-sn-glycero-3-phosphoethanolamine (n-C16:0) + H+ + Hexadecanoate (n-C16:0)  (periplasm)
   Genes: WP_008066400.1

143. Phospholipase A1 (phosphatidylethanolamine, n-C16:1) (periplasm)
   H2O + Phosphatidylethanolamine (dihexadec-9enoyl, n-C16:1) -> 2-Acyl-sn-glycero-3-phosphoethanolamine (n-C16:1) + H+ + Hexadecenoate (n-C16:1)  (periplasm)
   Genes: WP_008066400.1

144. Phospholipase A1 (phosphatidylethanolamine, n-C18:0) (periplasm), EC 3.1.1.32
   H2O + Phosphatidylethanolamine (dioctadecanoyl, n-C18:0) -> 2-Acyl-sn-glycero-3-phosphoethanolamine (n-C18:0) + H+ + Octadecanoate (n-C18:0)  (periplasm)
   Genes: WP_008066400.1

145. Phospholipase A1 (phosphatidylethanolamine, n-C18:1) (periplasm)
   H2O + Phosphatidylethanolamine (dioctadec-11-enoyl, n-C18:1) -> 2-Acyl-sn-glycero-3-phosphoethanolamine (n-C18:1) + H+ + Octadecenoate (n-C18:1)  (periplasm)
   Genes: WP_008066400.1

146. Phospholipase A2 (phosphatidylethanolamine, n-C12:0) (periplasm)
   H2O + Phosphatidylethanolamine (didodecanoyl, n-C12:0) -> 1-Acyl-sn-glycero-3-phosphoethanolamine (n-C12:0) + Dodecanoate (n-C12:0) + H+  (periplasm)
   Genes: WP_008066400.1

147. Lysophospholipase L1 (2-acylglycerophosphoethanolamine, n-C12:0) (periplasm)
   1-Acyl-sn-glycero-3-phosphoethanolamine (n-C12:0) + H2O -> Dodecanoate (n-C12:0) + Sn-Glycero-3-phosphoethanolamine + H+  (periplasm)
   Genes: WP_008067365.1

148. Glycerophosphodiester phosphodiesterase (Glycerophosphoethanolamine), EC 3.1.4.46
   Sn-Glycero-3-phosphoethanolamine + H2O -> Ethanolamine + Glycerol 3-phosphate + H+  (periplasm)
   Genes: WP_008071468.1

149. Phospholipase A2 (phosphatidylethanolamine, n-C14:0) (periplasm)
   H2O + Phosphatidylethanolamine (ditetradecanoyl, n-C14:0) -> 1-Acyl-sn-glycero-3-phosphoethanolamine (n-C14:0) + H+ + Tetradecanoate (n-C14:0)  (periplasm)
   Genes: WP_008066400.1

150. Lysophospholipase L1 (2-acylglycerophosphoethanolamine, n-C14:0) (periplasm)
   1-Acyl-sn-glycero-3-phosphoethanolamine (n-C14:0) + H2O -> Sn-Glycero-3-phosphoethanolamine + H+ + Tetradecanoate (n-C14:0)  (periplasm)
   Genes: WP_008067365.1

151. Phospholipase A2 (phosphatidylethanolamine, n-C14:1) (periplasm)
   H2O + Phosphatidylethanolamine (ditetradec-7-enoyl, n-C14:1) -> 1-Acyl-sn-glycero-3-phosphoethanolamine (n-C14:1) + H+ + Tetradecenoate (n-C14:1)  (periplasm)
   Genes: WP_008066400.1

152. Lysophospholipase L1 (2-acylglycerophosphoethanolamine, n-C14:1) (periplasm)
   1-Acyl-sn-glycero-3-phosphoethanolamine (n-C14:1) + H2O -> Sn-Glycero-3-phosphoethanolamine + H+ + Tetradecenoate (n-C14:1)  (periplasm)
   Genes: WP_008067365.1

153. Phospholipase A2 (phosphatidylethanolamine, n-C16:0) (periplasm)
   H2O + Phosphatidylethanolamine (dihexadecanoyl, n-C16:0) -> 1-Acyl-sn-glycero-3-phosphoethanolamine (n-C16:0) + H+ + Hexadecanoate (n-C16:0)  (periplasm)
   Genes: WP_008066400.1

154. Lysophospholipase L1 (2-acylglycerophosphoethanolamine, n-C16:0) (periplasm)
   1-Acyl-sn-glycero-3-phosphoethanolamine (n-C16:0) + H2O -> Sn-Glycero-3-phosphoethanolamine + H+ + Hexadecanoate (n-C16:0)  (periplasm)
   Genes: WP_008067365.1

155. Phospholipase A2 (phosphatidylethanolamine, n-C16:1) (periplasm)
   H2O + Phosphatidylethanolamine (dihexadec-9enoyl, n-C16:1) -> 1-Acyl-sn-glycero-3-phosphoethanolamine (n-C16:1) + H+ + Hexadecenoate (n-C16:1)  (periplasm)
   Genes: WP_008066400.1

156. Lysophospholipase L1 (2-acylglycerophosphoethanolamine, n-C16:1) (periplasm)
   1-Acyl-sn-glycero-3-phosphoethanolamine (n-C16:1) + H2O -> Sn-Glycero-3-phosphoethanolamine + H+ + Hexadecenoate (n-C16:1)  (periplasm)
   Genes: WP_008067365.1

157. Phospholipase A2 (phosphatidylethanolamine, n-C18:0) (periplasm)
   H2O + Phosphatidylethanolamine (dioctadecanoyl, n-C18:0) -> 1-Acyl-sn-glycero-3-phosphoethanolamine (n-C18:0) + H+ + Octadecanoate (n-C18:0)  (periplasm)
   Genes: WP_008066400.1

158. Lysophospholipase L1 (2-acylglycerophosphoethanolamine, n-C18:0) (periplasm)
   1-Acyl-sn-glycero-3-phosphoethanolamine (n-C18:0) + H2O -> Sn-Glycero-3-phosphoethanolamine + H+ + Octadecanoate (n-C18:0)  (periplasm)
   Genes: WP_008067365.1

159. Phospholipase A2 (phosphatidylethanolamine, n-C18:1) (periplasm)
   H2O + Phosphatidylethanolamine (dioctadec-11-enoyl, n-C18:1) -> 1-Acyl-sn-glycero-3-phosphoethanolamine (n-C18:1) + H+ + Octadecenoate (n-C18:1)  (periplasm)
   Genes: WP_008066400.1

160. Lysophospholipase L1 (2-acylglycerophosphoethanolamine, n-C18:1) (periplasm)
   1-Acyl-sn-glycero-3-phosphoethanolamine (n-C18:1) + H2O -> Sn-Glycero-3-phosphoethanolamine + H+ + Octadecenoate (n-C18:1)  (periplasm)
   Genes: WP_008067365.1

161. Sulfite reductase
   5 H+ + 3 Nicotinamide adenine dinucleotide - reduced + Sulfite -> 3 H2O + Hydrogen sulfide + 3 Nicotinamide adenine dinucleotide  (cytosol)

Genes: WP_008069771.1, WP_008071400.1, WP_008065825.1, WP_008071537.1, WP_018075454.1, WP_008066638.1, WP_008068573.1, WP_008070999.1, WP_008066458.1, WP_008070811.1, WP_018075628.1, WP_008071468.1, WP_008071747.1, WP_008067365.1, WP_008071683.1, WP_008070748.1, WP_008071398.1, WP_008066400.1, WP_008071016.1, WP_008071015.1

Subsystem: Glycerophospholipid metabolism